Organism: Aspergillus cristatus. Proteins placed by automatic annotation (unreviewed entries).

Sub-pathway: allantoate from (S)-allantoin
Step 1 of 1: allantoinase (EC 3.5.2.5). Genes: SI65_05646 (A0A1E3BDL4)
  (S)-allantoin + H2O = allantoate + H(+) [RHEA:17029]

Pathway: (S)-allantoin degradation (nitrogen metabolism) in Aspergillus cristatus.
